# Fc gamma R-mediated phagocytosis - Mirounga leonina (Southern elephant seal)
KEGG pathway mlx04666
Organism: Mirounga leonina (Southern elephant seal) (Eukaryotes > Animals > Mammals > Carnivora)
The steps and any description are KEGG's general ones. This genome's genes are matched to them by orthology.
Class: Organismal Systems > Immune system

Phagocytosis plays an essential role in host-defense mechanisms through the uptake and destruction of infectious pathogens. Specialized cell types including macrophages, neutrophils, and monocytes take part in this process in higher organisms. After opsonization with antibodies (IgG), foreign extracellular materials are recognized by Fc gamma receptors. Cross-linking of Fc gamma receptors initiates a variety of signals mediated by tyrosine phosphorylation of multiple proteins, which lead through the actin cytoskeleton rearrangements and membrane remodeling to the formation of phagosomes. Nascent phagosomes undergo a process of maturation that involves fusion with lysosomes. The acquisition of lysosomal proteases and release of reactive oxygen species are crucial for digestion of engulfed materials in phagosomes.

Interactions and regulation (reference wiring, genes placed by orthology)
- PTPRC activates HCK/LYN by dephosphorylation.
- HCK/LYN activates FCGR3A and GAB2 by phosphorylation.
- GAB2 binds PIK3CB group (PIK3CB, PIK3CA, PIK3CD, PIK3R2, PIK3R1, PIK3R3).
- PIK3CB group activates PLCG1/PLCG2 by binding.
- PIK3CB group indirectly activates the complex of DNM2 + BIN1/AMPH.
- PIK3CB group activates Phosphatidylinositol-3,4,5-trisphosphate.
- Phosphatidylinositol-3,4,5-trisphosphate binds PLCG1/PLCG2.
- Phosphatidylinositol-3,4,5-trisphosphate activates PLD2/PLD1 and AKT1/AKT3/AKT2.
- Phosphatidylinositol-3,4,5-trisphosphate indirectly activates MYO10.
- AKT1/AKT3/AKT2 activates RPS6KB2/RPS6KB1.
- PLCG1/PLCG2 activates D-myo-Inositol 1,4,5-trisphosphate and Diacylglycerol.
- Diacylglycerol activates PRKCD/PRKCE.
- PRKCD/PRKCE inhibits MARCKS/MARCKSL1 by phosphorylation.
- PRKCD/PRKCE activates RAF1 and PLA2G6.
- RAF1 activates MAP2K1 by phosphorylation.
- MAP2K1 activates MAPK3/MAPK1 by phosphorylation.
- MAPK3/MAPK1 activates PLA2G4E group (PLA2G4E, PLA2G4F, PLA2G4D, PLA2G4A, 118003418 [PLA2G4]).
- PLA2G4E group activates Arachidonate.
- PLA2G6 activates Arachidonate.
- PLD2/PLD1 activates SPHK2/SPHK1.
- PLD2/PLD1 activates Phosphatidate.
- Phosphatidate activates PIP5K1A/PIP5K1C/PIP5K1B and PLPP2/PLPP1/PLPP3.
- PLPP2/PLPP1/PLPP3 activates Diacylglycerol.
- PIP5K1A/PIP5K1C/PIP5K1B activates 1-Phosphatidyl-D-myo-inositol 4,5-bisphosphate.
- 1-Phosphatidyl-D-myo-inositol 4,5-bisphosphate binds GSN/SCIN (indirect effect).
- 1-Phosphatidyl-D-myo-inositol 4,5-bisphosphate activates WAS.
- WAS activates ACTR2 group (ACTR2, ACTR3, ACTR3B, ARPC5, ARPC5L, ARPC4, ARPC3, ARPC1A, ARPC1B, ARPC2, 117998914 [ARPC3], 118001060 [ARPC3], 118017874 [ARPC3], 118020689 [ARPC1A_B], 118026076 [ARPC2]).
- SPHK2/SPHK1 activates Sphingosine 1-phosphate.
- FCGR3A binds SYK.
- FCGR3A binds CRKL/CRK (indirect effect).
- SYK activates PIK3CB group and PLCG1/PLCG2 by phosphorylation.
- SYK indirectly activates PLD2/PLD1, ARF6 and VAV1/VAV2/VAV3.
- ARF6 activates PLD2/PLD1 and PIP5K1A/PIP5K1C/PIP5K1B.
- VAV1/VAV2/VAV3 activates RAC1/RAC2/118018155 [RAC1].
- VAV1/VAV2/VAV3 indirectly activates CDC42/118004774 [CDC42]/118011345 [CDC42].
- CDC42/118004774 [CDC42]/118011345 [CDC42] activates the complex of WAS + VASP.
- RAC1/RAC2/118018155 [RAC1] activates PIP5K1A/PIP5K1C/PIP5K1B and PAK1.
- RAC1/RAC2/118018155 [RAC1] indirectly activates WASF1/WASF2/WASF3 and ARF6.
- WASF1/WASF2/WASF3 activates ACTR2 group.
- PAK1 activates LIMK1/LIMK2 by phosphorylation.
- LIMK1/LIMK2 inhibits CFL2 group (CFL2, CFL1, 118002823 [CFL], 118002873 [CFL]) by phosphorylation.
- CRKL/CRK activates DOCK1 by binding.
- DOCK1 activates RAC1/RAC2/118018155 [RAC1].
- FCGR2B binds INPP5D/INPPL1.
- LAT binds PIK3CB group.
- Calcium cation activates PRKCA/PRKCB/PRKCG and GSN/SCIN.
- PRKCA/PRKCB/PRKCG activates PLA2G6 and NCF1.
- ASAP1 group (ASAP1, ASAP3, 118007274 [ASAP], 118007326 [ASAP]) activates ARF6.

Genes
- DOCK1 (117997741): dedicator of cytokinesis protein 1 isoform X1 [K13708]
- PRKCG (117997993): protein kinase C gamma type [K19663; EC 2.7.11.13]
- VASP (117998144): vasodilator-stimulated phosphoprotein isoform X1 [K06274]
- SPHK2 (117998224): sphingosine kinase 2 isoform X1 [K04718; EC 2.7.1.91]
- PLA2G6 (117998687): 85/88 kDa calcium-independent phospholipase A2 isoform X1 [K16343; EC 3.1.1.4]
- RAC2 (117998715): ras-related C3 botulinum toxin substrate 2 isoform X1 [K07860]
- 117998914: actin-related protein 2/3 complex subunit 3-like [K05756]
- PRKCB (117999123): protein kinase C beta type isoform X1 [K19662; EC 2.7.11.13]
- RAC1 (117999338): ras-related C3 botulinum toxin substrate 1 isoform X1 [K04392]
- ARPC1A (117999364): actin-related protein 2/3 complex subunit 1A [K05757]
- ARPC1B (117999367): actin-related protein 2/3 complex subunit 1B [K05757]
- LIMK1 (117999499): LIM domain kinase 1 isoform X1 [K05743; EC 2.7.11.1]
- NCF1 (117999511): neutrophil cytosol factor 1 [K08011]
- MAPK3 (117999637): mitogen-activated protein kinase 3 isoform X1 [K04371; EC 2.7.11.24]
- LAT (117999664): linker for activation of T-cells family member 1 isoform X1 [K07362]
- CRKL (117999812): crk-like protein [K04438]
- MAPK1 (117999826): mitogen-activated protein kinase 1 isoform X1 [K04371; EC 2.7.11.24]
- PLD2 (117999965): phospholipase D2 [K01115; EC 3.1.4.4]
- PIP5K1A (118000335): phosphatidylinositol 4-phosphate 5-kinase type-1 alpha isoform X1 [K00889; EC 2.7.1.68]
- MARCKS (118000549): myristoylated alanine-rich C-kinase substrate [K12561]
- 118001060: actin-related protein 2/3 complex subunit 3-like [K05756]
- WASF1 (118001589): wiskott-Aldrich syndrome protein family member 1 [K05753]
- AKT1 (118002024): RAC-alpha serine/threonine-protein kinase [K04456; EC 2.7.11.1]
- ARF6 (118002026): ADP-ribosylation factor 6 isoform X1 [K07941]
- 118002823: cofilin-2 isoform X1 [K05765]
- 118002873: cofilin-2 [K05765]
- PLA2G4E (118003270): cytosolic phospholipase A2 epsilon [K16342; EC 3.1.1.4]
- PLA2G4F (118003295): cytosolic phospholipase A2 zeta [K16342; EC 3.1.1.4]
- MAP2K1 (118003336): dual specificity mitogen-activated protein kinase kinase 1 isoform X1 [K04368; EC 2.7.12.2]
- 118003418: cytosolic phospholipase A2 [K16342; EC 3.1.1.4]
- PLA2G4D (118003546): cytosolic phospholipase A2 delta [K16342; EC 3.1.1.4]
- GAB2 (118003930): LOW QUALITY PROTEIN: GRB2-associated-binding protein 2 [K08091]
- CFL2 (118003941): LOW QUALITY PROTEIN: cofilin-2 [K05765]
- INPPL1 (118003950): phosphatidylinositol 3,4,5-trisphosphate 5-phosphatase 2 isoform X1 [K15909; EC 3.1.3.86]
- PAK1 (118004217): serine/threonine-protein kinase PAK 1 [K04409; EC 2.7.11.1]
- PIK3CB (118004424): phosphatidylinositol 4,5-bisphosphate 3-kinase catalytic subunit beta isoform [K00922; EC 2.7.1.153]
- 118004774: cell division control protein 42 homolog [K04393]
- VAV1 (118004859): proto-oncogene vav isoform X1 [K05730]
- PRKCD (118005176): protein kinase C delta type isoform X1 [K06068; EC 2.7.11.13]
- PLPP2 (118005337): phospholipid phosphatase 2 [K01080; EC 3.1.3.4, 3.1.3.113, 3.1.3.114, 3.1.3.115]
- RAF1 (118005431): RAF proto-oncogene serine/threonine-protein kinase isoform X1 [K04366; EC 2.7.11.1]
- PIP5K1C (118005519): phosphatidylinositol 4-phosphate 5-kinase type-1 gamma isoform X1 [K00889; EC 2.7.1.68]
- DNM2 (118005672): dynamin-2 isoform X1 [K23484; EC 3.6.5.5]
- ARPC4 (118005822): actin-related protein 2/3 complex subunit 4 [K05755]
- PIK3R2 (118006042): phosphatidylinositol 3-kinase regulatory subunit beta [K02649]
- MYO10 (118006158): unconventional myosin-X [K12559]
- PLD1 (118006301): phospholipase D1 isoform X1 [K01115; EC 3.1.4.4]
- PIK3CA (118006556): phosphatidylinositol 4,5-bisphosphate 3-kinase catalytic subunit alpha isoform [K00922; EC 2.7.1.153]
- 118007274: LOW QUALITY PROTEIN: arf-GAP with SH3 domain, ANK repeat and PH domain-containing protein 2-like [K12488]
- 118007326: arf-GAP with SH3 domain, ANK repeat and PH domain-containing protein 2 [K12488]
- ACTR2 (118008048): actin-related protein 2 isoform X1 [K17260]
- PRKCE (118008176): protein kinase C epsilon type [K18050; EC 2.7.11.13]
- WASF3 (118009565): wiskott-Aldrich syndrome protein family member 3 isoform X1 [K06083]
- WAS (118010043): wiskott-Aldrich syndrome protein [K05747]
- HCK (118011341): tyrosine-protein kinase HCK isoform X1 [K08893; EC 2.7.10.2]
- 118011345: cell division control protein 42 homolog [K04393]
- PLCG1 (118011488): 1-phosphatidylinositol 4,5-bisphosphate phosphodiesterase gamma-1 isoform X1 [K01116; EC 3.1.4.11]
- INPP5D (118011925): phosphatidylinositol 3,4,5-trisphosphate 5-phosphatase 1 [K03084; EC 3.1.3.86]
- ARPC2 (118012053): actin-related protein 2/3 complex subunit 2 [K05758]
- ACTR3 (118012523): actin-related protein 3 [K18584]
- BIN1 (118012565): myc box-dependent-interacting protein 1 isoform X1 [K12562]
- FCGR3A (118014023): low affinity immunoglobulin gamma Fc region receptor III-A isoform X1 [K06463]
- FCGR2B (118014025): low affinity immunoglobulin gamma Fc region receptor II-b isoform X1 [K12560]
- PTPRC (118014237): receptor-type tyrosine-protein phosphatase C isoform X1 [K06478; EC 3.1.3.48]
- ARPC5 (118014382): actin-related protein 2/3 complex subunit 5 [K05754]
- PLA2G4A (118014408): cytosolic phospholipase A2 [K16342; EC 3.1.1.4]
- AKT3 (118014553): RAC-gamma serine/threonine-protein kinase isoform X1 [K04456; EC 2.7.11.1]
- LYN (118014834): tyrosine-protein kinase Lyn isoform X1 [K05854; EC 2.7.10.2]
- ASAP1 (118015218): arf-GAP with SH3 domain, ANK repeat and PH domain-containing protein 1 isoform X1 [K12488]
- CFL1 (118016067): cofilin-1 [K05765]
- RPS6KB2 (118016129): ribosomal protein S6 kinase beta-2 isoform X1 [K04688; EC 2.7.11.1]
- PLPP1 (118016791): phospholipid phosphatase 1 isoform X1 [K01080; EC 3.1.3.4, 3.1.3.113, 3.1.3.114, 3.1.3.115]
- PIK3R1 (118016863): phosphatidylinositol 3-kinase regulatory subunit alpha isoform X1 [K02649]
- VAV2 (118017539): guanine nucleotide exchange factor VAV2 isoform X1 [K05730]
- ARPC5L (118017688): actin-related protein 2/3 complex subunit 5-like protein [K05754]
- GSN (118017741): gelsolin isoform X1 [K05768]
- 118017874: actin-related protein 2/3 complex subunit 3 [K05756]
- 118018155: LOW QUALITY PROTEIN: ras-related C3 botulinum toxin substrate 1-like [K04392]
- ARPC3 (118018453): actin-related protein 2/3 complex subunit 3 isoform X1 [K05756]
- LIMK2 (118018669): LIM domain kinase 2 isoform X1 [K05744; EC 2.7.11.1]
- VAV3 (118019063): guanine nucleotide exchange factor VAV3 [K05730]
- PLPP3 (118019368): phospholipid phosphatase 3 [K01080; EC 3.1.3.4, 3.1.3.113, 3.1.3.114, 3.1.3.115]
- PIK3R3 (118019468): phosphatidylinositol 3-kinase regulatory subunit gamma [K02649]
- MARCKSL1 (118019747): MARCKS-related protein [K13536]
- WASF2 (118019818): wiskott-Aldrich syndrome protein family member 2 [K05748]
- ASAP3 (118019897): LOW QUALITY PROTEIN: arf-GAP with SH3 domain, ANK repeat and PH domain-containing protein 3 [K12488]
- CDC42 (118019913): cell division control protein 42 homolog isoform X1 [K04393]
- PIK3CD (118020028): phosphatidylinositol 4,5-bisphosphate 3-kinase catalytic subunit delta isoform isoform X1 [K00922; EC 2.7.1.153]
- 118020689: actin-related protein 2/3 complex subunit 1A-like [K05757]
- SCIN (118020814): adseverin [K05768]
- AKT2 (118022658): RAC-beta serine/threonine-protein kinase isoform X1 [K04456; EC 2.7.11.1]
- PLCG2 (118023528): 1-phosphatidylinositol 4,5-bisphosphate phosphodiesterase gamma-2 [K05859; EC 3.1.4.11]
- SPHK1 (118024239): sphingosine kinase 1 isoform X1 [K04718; EC 2.7.1.91]
- PRKCA (118024347): protein kinase C alpha type isoform X1 [K02677; EC 2.7.11.13]
- AMPH (118024557): amphiphysin isoform X1 [K12562]
- RPS6KB1 (118024673): ribosomal protein S6 kinase beta-1 isoform X1 [K04688; EC 2.7.11.1]
- CRK (118025226): adapter molecule crk isoform X1 [K04438]
- 118026076: LOW QUALITY PROTEIN: actin-related protein 2/3 complex subunit 2-like [K05758]
- PIP5K1B (118026317): phosphatidylinositol 4-phosphate 5-kinase type-1 beta isoform X1 [K00889; EC 2.7.1.68]
- SYK (118026369): tyrosine-protein kinase SYK [K05855; EC 2.7.10.2]
- ACTR3B (118026829): actin-related protein 3B isoform X1 [K18584]

Compounds on the reference map, across all species
Calcium cation; Diacylglycerol; Arachidonate; Phosphatidate; D-myo-Inositol 1,4,5-trisphosphate; 1-Phosphatidyl-D-myo-inositol 4,5-bisphosphate; Phosphatidylinositol-3,4,5-trisphosphate; Sphingosine 1-phosphate

Related pathways
- Calcium signaling pathway; Lysosome; Endocytosis; Regulation of actin cytoskeleton
